Organism: Arabidopsis thaliana
Source: MapMan bin assignment (Mercator4 X4, Ensembl Plants 39)

Genes assigned to this bin (24):
AT1G35560, AT1G72010, AT2G37000, AT5G23280, AT5G41030, AT5G51910, BRC1, PTF1, TCP1, TCP10, TCP11, TCP12, TCP14, TCP15, TCP16, TCP17, TCP2, TCP20, TCP24, TCP3, TCP4, TCP5, TCP8, TCP9

MapMan bin: RNA biosynthesis > transcriptional activation > TCP transcription factor
Identifier: 15.7.19
Parent bin: RNA biosynthesis > transcriptional activation
